# Protein biosynthesis > mRNA quality control > Exon Junction complex (EJC) > core components > helicase component eIF4A3

Organism: Zea mays
Source: MapMan bin assignment (PLAZA 5.0)

Genes assigned to this bin (2):
- LOC103627913 (eukaryotic initiation factor 4A-III homolog A)
- LOC732749 (RH2 protein-like)

Identifier: 17.3.1.1.1
Parent bin: Protein biosynthesis > mRNA quality control > Exon Junction complex (EJC) > core components
